Organism: Mus musculus (translated from human by orthology)
Evidence: text mining, prediction, high-throughput screens or automatic expansion of pathway diagrams; not curated as such by hand

Text-mined or predicted regulation:
Src (Proto-oncogene tyrosine-protein kinase Src) acts on [this gene product] [REACH, RLIMS-P, Sparser; PMID 21474822, 22846676, 25097454]
Cebpg (CCAAT/enhancer-binding protein gamma) induces transcription of [this gene product] [ExTRI; PMID 14572618, 7642556, 9445067, 9831247, 9916895]
Cebpb (CCAAT/enhancer-binding protein beta) induces transcription of [this gene product] [ExTRI, RegNetwork, TRED, DoRothEA confidence D; PMID 16899075, 9831247, 9916895]
Tp53 (Cellular tumor antigen p53) induces transcription of [this gene product] [GEREDB, PAZAR, DoRothEA confidence D; PMID 12660163, 15247038, 17786042]
Clock (Circadian locomoter output cycles protein kaput) induces transcription of [this gene product] [ExTRI; PMID 24333415]
Dlx4 (Homeobox protein DLX-4) induces transcription of [this gene product] [GEREDB; PMID 10781901]
Elf1 (ETS-related transcription factor Elf-1) induces transcription of [this gene product] [ExTRI; PMID 20459645]
Esr1 (Estrogen receptor) induces transcription of [this gene product] [ExTRI; PMID 18528430]
Hr induces transcription of [this gene product] [ExTRI; PMID 15860735]
Hsf1 (Heat shock factor protein 1) induces transcription of [this gene product] [ExTRI; PMID 10328874]
Irf1 (Interferon regulatory factor 1) induces transcription of [this gene product] [ExTRI; PMID 7509445]
Klf5 (Krueppel-like factor 5) induces transcription of [this gene product] [GEREDB; PMID 16500892]
Nfkbie (NF-kappa-B inhibitor epsilon) induces transcription of [this gene product] [ExTRI; PMID 10706725]
Nr4a3 (Nuclear receptor subfamily 4 group A member 3) induces transcription of [this gene product] [ExTRI, GEREDB; PMID 20558821]
Rarb (Retinoic acid receptor beta) induces transcription of [this gene product] [ExTRI, RegNetwork, TRED, DoRothEA confidence D; PMID 7647034]
Rora (Nuclear receptor ROR-alpha) represses transcription of [this gene product] [GEREDB; PMID 14741380]
Transcription factors without a cited paper, each regulates transcription of [this gene product]: Ar, Crem [RegNetwork, TRED, DoRothEA confidence D]; Ctcf, E2f4, Gata3, Hnf4a, Mitf, Znf263 [PAZAR, DoRothEA confidence D]; Ets1 [ARACNe-GTEx, PAZAR, DoRothEA confidence D]; Mbd1, Zhx2, Zkscan1 [ReMap, DoRothEA confidence D]; Nfkb2, Relb [ARACNe-GTEx, KEGG, DoRothEA confidence D]
Phosphorylation at Tyr518 by Adam17 [Sparser; PMID 22846676]; Tnf [REACH, Sparser; PMID 21474822]

Target: Icam1
Identifier: P13597
Protein name: Intercellular adhesion molecule 1